Pathway: Monobactam biosynthesis - Hyphomonadaceae bacterium UKL13-1
KEGG pathway hbc00261
Organism: Hyphomonadaceae bacterium UKL13-1 (Prokaryotes > Bacteria > Alphaproteobacteria > unclassified Hyphomonadaceae)
Derived from the reference map by orthology, which does not show that the pathway is active here.
Class: Metabolism > Biosynthesis of other secondary metabolites

Reactions
  L-Aspartate => 4-Phospho-L-aspartate. ATP + L-Aspartate <=> ADP + 4-Phospho-L-aspartate (R00480, EC 2.7.2.4). Catalysed by aspartate kinase: AEM38_04165.
  Pyruvate + L-Aspartate 4-semialdehyde => (2S,4S)-4-Hydroxy-2,3,4,5-tetrahydrodipicolinate. L-Aspartate 4-semialdehyde + Pyruvate <=> (2S,4S)-4-Hydroxy-2,3,4,5-tetrahydrodipicolinate + H2O (R10147, EC 4.3.3.7). Catalysed by 4-hydroxy-tetrahydrodipicolinate synthase: AEM38_09130.
  (2S,4S)-4-Hydroxy-2,3,4,5-tetrahydrodipicolinate => 2,3,4,5-Tetrahydrodipicolinate. 2,3,4,5-Tetrahydrodipicolinate + NAD+ + H2O <=> (2S,4S)-4-Hydroxy-2,3,4,5-tetrahydrodipicolinate + NADH + H+ (R04198, EC 1.17.1.8). Catalysed by 4-hydroxy-tetrahydrodipicolinate reductase: AEM38_16170.
  (2S,4S)-4-Hydroxy-2,3,4,5-tetrahydrodipicolinate => 2,3,4,5-Tetrahydrodipicolinate. 2,3,4,5-Tetrahydrodipicolinate + NADP+ + H2O <=> (2S,4S)-4-Hydroxy-2,3,4,5-tetrahydrodipicolinate + NADPH + H+ (R04199, EC 1.17.1.8). Catalysed by 4-hydroxy-tetrahydrodipicolinate reductase: AEM38_16170.

Other genes on the map
  AEM38_13365: aspartate-semialdehyde dehydrogenase [K00133; EC 1.2.1.11]
